L-methionine biosynthesis via de novo pathway in Drosophila busckii

Class: Amino-acid biosynthesis. Proteins placed by automatic annotation (unreviewed entries).

Other members. Genes: Dbus_chr2Lg790 (A0A0M4EEQ6)
